L-threonine biosynthesis in Comamonas antarctica

Class: Amino-acid biosynthesis. Proteins placed by automatic annotation (unreviewed entries).

Sub-pathway: L-threonine from L-aspartate
Step 1 of 5: aspartate kinase (EC 2.7.2.4). Genes: HUK68_06345 (A0A6N1WZQ5)
  L-aspartate + ATP = 4-phospho-L-aspartate + ADP [RHEA:23776]
Step 2 of 5: aspartate-semialdehyde dehydrogenase (EC 1.2.1.11). Genes: asd (HUK68_14550, A0A6N1X3I2)
  L-aspartate 4-semialdehyde + phosphate + NADP(+) = 4-phospho-L-aspartate + NADPH + H(+) [RHEA:24284]
Step 4 of 5: homoserine kinase (EC 2.7.1.39). Genes: thrB (HUK68_14880, A0A6N1X422)
  L-homoserine + ATP = O-phospho-L-homoserine + ADP + H(+) [RHEA:13985]

Not placed at a step:
Other members. Genes: HUK68_14440 (A0A6N1X3Y9)
